Glycolysis in Periplaneta americana

Class: Carbohydrate degradation. Proteins placed by automatic annotation (unreviewed entries).

Sub-pathway: D-glyceraldehyde 3-phosphate and glycerone phosphate from D-glucose
Step 2 of 4: glucose-6-phosphate isomerase (EC 5.3.1.9). Genes: pgi (D0UMY8)
  alpha-D-glucose 6-phosphate = beta-D-fructose 6-phosphate [RHEA:11816]
Step 4 of 4: fructose-bisphosphate aldolase (EC 4.1.2.13). Genes: A0A2P0XIZ4
  beta-D-fructose 1,6-bisphosphate = D-glyceraldehyde 3-phosphate + dihydroxyacetone phosphate [RHEA:14729]

Sub-pathway: D-glyceraldehyde 3-phosphate from glycerone phosphate
Step 1 of 1: triose-phosphate isomerase (EC 5.3.1.1). Genes: A0A2P0XIH0
  D-glyceraldehyde 3-phosphate = dihydroxyacetone phosphate [RHEA:18585]

Sub-pathway: pyruvate from D-glyceraldehyde 3-phosphate
Step 1 of 5: glyceraldehyde-3-phosphate dehydrogenase (phosphorylating) (EC 1.2.1.12); glyceraldehyde-3-phosphate dehydrogenase (NAD(P)(+)) (phosphorylating) (EC 1.2.1.59). Genes: GAPDH (G3LSZ8), A0A2P0XIF2, A0A2P0XIG4, A0A2P0XIG5, A0A2R3WIG9
  D-glyceraldehyde 3-phosphate + phosphate + NAD(+) = (2R)-3-phospho-glyceroyl phosphate + NADH + H(+) [RHEA:10300]

Not placed at a step:
Other members. Genes: A0A2P0XIF0
